Gut microbiome atlas model msp_0751: Drug metabolism - other enzymes
Organism: unclassified Christensenellaceae-Catabacteriaceae (metagenomic species pangenome msp_0751)
6 reactions.
The model file names no subsystems; reactions are grouped by the subsystem or pathway that their identifiers have in BiGG, VMH, KEGG or MetaCyc, so a group may be only a fragment of its pathway.

reaction | equation | compartment | EC | gene rule | PMID
rxn11749: 5'-deoxy-5-fluorocytidine aminohydrolase | NH3 + Doxifluridine -> H2O + H+ + 5'-Deoxy-5-fluorocytidine | cytosol | 3.5.4.5 | - | -
rxn11757: 5-fluorouridine:phosphate alpha-D-ribosyltransferase | Ribose 1-phosphate + 5-FU <-> Phosphate + H+ + 5-Fluorouridine | cytosol | 2.4.2.3 | - | -
rxn11760: ATP:5-fluorouridine 5'-phosphotransferase | ATP + 5-Fluorouridine <-> ADP + 5-Fluorouridine monophosphate | cytosol | 2.7.1.48 | - | -
rxn11761: ATP:5-fluorodeoxyuridine 5'-phosphotransferase | ATP + Floxuridine -> ADP + 5-Fluorodeoxyuridine monophosphate | cytosol | 2.7.1.21 | - | -
rxn11772: 6-thioxanthine 5'-monophosphate:L-glutamine amido-ligase | PPi + AMP + L-Glutamate + H+ + 6-Thioguanosine monophosphate -> H2O + ATP + L-Glutamine + 6-Thioxanthine 5'-monophosphate | cytosol | 6.3.5.2 | - | -
rxn11788: SN38 glucuronide glucuronosohydrolase | H2O + SN-38G -> Glucuronate + SN-38 | cytosol | 3.2.1.31 | - | -